EMBL GEMs Bartonella washoensis Sb944nv: Nucleotide Salvage Pathway
Organism: Bartonella washoensis Sb944nv
52 reactions and 24 genes.
The model file names no subsystems; reactions are grouped by the subsystem or pathway that their identifiers have in BiGG, VMH, KEGG or MetaCyc, so a group may be only a fragment of its pathway.

reaction | equation | compartment | EC | gene rule | PMID
Adenylate kinase | AMP + ATP ⇌ 2 ADP | cytosol | 2.7.4.3 | WP_006924690.1 | -
Adentylate kinase (GTP) | AMP + GTP ⇌ ADP + GDP | cytosol | 2.7.4.4 | WP_006924690.1 | -
Adenosine kinase | Adenosine + ATP → ADP + AMP + H+ | cytosol | 2.7.1.74 | WP_006924690.1 | -
ADPribose diphosphatase | ADPribose + H2O → AMP + 2 H+ + Alpha-D-Ribose 5-phosphate | cytosol | 3.6.1.13 | WP_006922830.1 | -
ATP amine hydrolysis (spontaneous) | ATP + H+ + H2O → ITP + Ammonium | cytosol | 3.5.4.18 | none (spontaneous) | -
Adentylate kinase (ITP) | AMP + ITP ⇌ ADP + IDP | cytosol | - | WP_006924690.1 | -
Nucleoside triphosphate pyrophosphorylase (itp) | H2O + ITP → H+ + IMP + Diphosphate | cytosol | 3.6.1.8 | WP_006923298.1 or WP_006923727.1 | -
Cytidylate kinase (CMP) | ATP + CMP ⇌ ADP + CDP | cytosol | 2.7.4.25 | WP_006923769.1 | -
Nucleoside-diphosphate kinase (ATP:CDP) | ATP + CDP ⇌ ADP + CTP | cytosol | 2.7.4.6 | WP_006924690.1 or WP_035007772.1 | -
Nucleoside triphosphate pyrophosphorylase (ctp) | CTP + H2O → CMP + H+ + Diphosphate | cytosol | 3.6.1.8 | WP_006922830.1 or WP_006923298.1 | -
Ribonucleoside-diphosphate reductase (CDP) | CDP + Reduced thioredoxin → DCDP + H2O + Oxidized thioredoxin | cytosol | 1.17.4.1 | WP_006923685.1 or (WP_006922813.1 and WP_006922814.1) | -
Cytidylate kinase (dCMP) | ATP + DCMP ⇌ ADP + DCDP | cytosol | 2.7.4.25 | WP_006923769.1 | -
Nucleoside-diphosphate kinase (ATP:dCDP) | ATP + DCDP ⇌ ADP + DCTP | cytosol | 2.7.4.6 | WP_006924690.1 or WP_035007772.1 | -
DCTP deaminase | DCTP + H+ + H2O → DUTP + Ammonium | cytosol | 3.5.4.13 | WP_006922917.1 | -
DUTP diphosphatase | DUTP + H2O → DUMP + H+ + Diphosphate | cytosol | 3.6.1.23 | WP_006923298.1 or WP_006923424.1 | -
Thymidylate synthase | DUMP + 5,10-Methylenetetrahydrofolate → 7,8-Dihydrofolate + DTMP | cytosol | 2.1.1.45 | WP_006923905.1 | -
DTMP kinase | ATP + DTMP ⇌ ADP + DTDP | cytosol | 2.7.4.9 | WP_006924454.1 | -
Nucleoside-diphosphate kinase (ATP:dTDP) | ATP + DTDP ⇌ ADP + DTTP | cytosol | 2.7.4.6 | WP_006924690.1 or WP_035007772.1 | -
Nucleoside triphosphate pyrophosphorylase (dttp) | DTTP + H2O → DTMP + H+ + Diphosphate | cytosol | 3.6.1.19 | WP_006923298.1 | -
Uridylate kinase (dUMP) | ATP + DUMP ⇌ ADP + DUDP | cytosol | 2.7.4.9 | WP_006923229.1 or WP_006923769.1 | -
Nucleoside-diphosphate kinase (ATP:dUDP) | ATP + DUDP ⇌ ADP + DUTP | cytosol | 2.7.4.6 | WP_006924690.1 or WP_035007772.1 | -
Nucleoside triphosphate pyrophosphorylase (dctp) | DCTP + H2O → DCMP + H+ + Diphosphate | cytosol | 3.6.1.65 | WP_006922830.1 or WP_006923298.1 | -
Ribonucleoside-diphosphate reductase (CDP) (glutaredoxin) | CDP + Glutaredoxin (reduced) → DCDP + Glutaredoxin (oxidized) + H2O | cytosol | - | (WP_006922813.1 and WP_006922814.1 and WP_006922976.1) or (WP_006922813.1 and WP_006922814.1 and WP_006924641.1) | -
Diguanylate cyclase | 2 GTP → 2 Diphosphate + Cyclic diguanosine monophosphate | cytosol | - | WP_006923034.1 or WP_006923188.1 or WP_006923736.1 or WP_006923960.1 | -
GTP amine hydrolysis (spontaneous) | GTP + H+ + H2O → Ammonium + XTP | cytosol | - | none (spontaneous) | -
Nucleoside triphosphate pyrophosphorylase (xtp) | H2O + XTP → H+ + Diphosphate + Xanthosine 5'-phosphate | cytosol | 3.6.1.66 | WP_006923727.1 | -
Linear diguanylate phosphodiesterase | H2O + 5-Phosphoguanylyl(3->5)guanosine → 2 GMP + H+ | cytosol | - | - | -
Guanylate kinase (GMP:ATP) | ATP + GMP ⇌ ADP + GDP | cytosol | 2.7.4.8 | WP_006923139.1 | -
Nucleoside-diphosphate kinase (ATP:GDP) | ATP + GDP ⇌ ADP + GTP | cytosol | 2.7.4.6 | WP_006924690.1 or WP_035007772.1 | -
Nucleoside-diphosphate kinase (ATP:UDP) | ATP + UDP ⇌ ADP + UTP | cytosol | 2.7.4.6 | WP_006924690.1 or WP_035007772.1 | -
Nucleoside triphosphate pyrophosphorylase (utp) | H2O + UTP → H+ + Diphosphate + UMP | cytosol | 3.6.1.8 | WP_006923298.1 | -
UMP kinase | ATP + UMP ⇌ ADP + UDP | cytosol | 2.7.4.4 | WP_006923229.1 or WP_006923769.1 | -
Nicotinate-nucleotide adenylyltransferase | ATP + H+ + Nicotinate D-ribonucleotide ⇌ Deamino-NAD+ + Diphosphate | cytosol | 2.7.7.18 | WP_035007754.1 | -
Nucleoside triphosphate pyrophosphorylase (gtp) | GTP + H2O → GMP + H+ + Diphosphate | cytosol | 3.6.1.8 | WP_006922830.1 or WP_006923298.1 | -
Nucleoside triphosphate pyrophosphorylase (atp) | ATP + H2O → AMP + H+ + Diphosphate | cytosol | 3.6.1.8 | WP_006923298.1 | -
Purine-nucleoside phosphorylase (Adenosine) | Adenosine + Phosphate ⇌ Adenine + Alpha-D-Ribose 1-phosphate | cytosol | 2.4.2.1 | - | -
Adenine deaminase | Adenine + H+ + H2O → Hypoxanthine + Ammonium | cytosol | 3.5.4.2 | - | -
Adenine phosphoribosyltransferase | Adenine + 5-Phospho-alpha-D-ribose 1-diphosphate → AMP + Diphosphate | cytosol | 2.4.2.8 | - | -
Purine-nucleoside phosphorylase (Guanosine) | Guanosine + Phosphate ⇌ Guanine + Alpha-D-Ribose 1-phosphate | cytosol | 2.4.2.15 | - | -
Ribonucleoside-diphosphate reductase (ADP) | ADP + Reduced thioredoxin → DADP + H2O + Oxidized thioredoxin | cytosol | 1.17.4.1 | WP_006923685.1 | -
Deoxyadenylate kinase | ATP + DAMP ⇌ ADP + DADP | cytosol | 2.7.4.3 | WP_006924057.1 or WP_006924690.1 | -
Nucleoside-diphosphate kinase (ATP:dADP) | ATP + DADP ⇌ ADP + DATP | cytosol | 2.7.4.6 | WP_006924690.1 or WP_035007772.1 | -
Nucleoside triphosphate pyrophosphorylase (datp) | DATP + H2O → DAMP + H+ + Diphosphate | cytosol | 3.6.1.19 | WP_006923298.1 | -
Ribonucleoside-diphosphate reductase (ADP) (glutaredoxin) | ADP + Glutaredoxin (reduced) → DADP + Glutaredoxin (oxidized) + H2O | cytosol | - | (WP_006922813.1 and WP_006922814.1 and WP_006922976.1) or (WP_006922813.1 and WP_006922814.1 and WP_006924641.1) | -
Ribonucleoside-diphosphate reductase (GDP) | GDP + Reduced thioredoxin → DGDP + H2O + Oxidized thioredoxin | cytosol | 1.17.4.1 | WP_006923685.1 or (WP_006922813.1 and WP_006922814.1) | -
Deoxyguanylate kinase (dGMP:ATP) | ATP + DGMP ⇌ ADP + DGDP | cytosol | 2.7.4.8 | WP_006923139.1 | -
Nucleoside-diphosphate kinase (ATP:dGDP) | ATP + DGDP ⇌ ADP + DGTP | cytosol | 2.7.4.6 | WP_006924690.1 or WP_035007772.1 | -
Nucleoside triphosphate pyrophosphorylase (dgtp) | DGTP + H2O → DGMP + H+ + Diphosphate | cytosol | 3.6.1.19 | WP_006922830.1 or WP_006923298.1 | -
Nucleoside triphosphate tripolyhydrolase | DGTP + H2O → Deoxyguanosine + Inorganic triphosphate | cytosol | 3.1.5.1 | WP_006924657.1 | -
Ribonucleoside-diphosphate reductase (GDP) (glutaredoxin) | GDP + Glutaredoxin (reduced) → DGDP + Glutaredoxin (oxidized) + H2O | cytosol | - | (WP_006922813.1 and WP_006922814.1 and WP_006922976.1) or (WP_006922813.1 and WP_006922814.1 and WP_006924641.1) | -
Ribonucleoside-diphosphate reductase (UDP) | Reduced thioredoxin + UDP → DUDP + H2O + Oxidized thioredoxin | cytosol | 1.17.4.1 | WP_006923685.1 | -
Ribonucleoside-diphosphate reductase (UDP) (glutaredoxin) | Glutaredoxin (reduced) + UDP → DUDP + Glutaredoxin (oxidized) + H2O | cytosol | - | (WP_006922813.1 and WP_006922814.1 and WP_006922976.1) or (WP_006922813.1 and WP_006922814.1 and WP_006924641.1) | -

Genes: WP_006924690.1, WP_006922830.1, WP_006923769.1, WP_006924057.1, WP_006922917.1, WP_006923139.1, WP_006923034.1, WP_006923188.1, WP_006923736.1, WP_006923960.1, WP_006924454.1, WP_006923298.1, WP_006923424.1, WP_035007772.1, WP_035007754.1, WP_006923727.1, WP_006924657.1, WP_006923685.1, WP_006922813.1, WP_006922814.1, WP_006922976.1, WP_006924641.1, WP_006923905.1, WP_006923229.1